MapMan bin: Protein translocation > nucleus > nuclear pore complex (NPC) > outer ring > scaffold nucleoporin (NUP43)
Species: Arabidopsis thaliana
Database: MapMan bin assignment (MapMan store resource 532)
Identifier: 23.5.1.1.6
Parent bin: Protein translocation > nucleus > nuclear pore complex (NPC) > outer ring

Genes assigned to this bin (1):
- AT4G30840 (Transducin/WD40 repeat-like superfamily protein)
